Hexose metabolism in Phaeodactylibacter xiamenensis

Class: Carbohydrate metabolism. Proteins placed by automatic annotation (unreviewed entries).

Member: aldose 1-epimerase (EC 5.1.3.3). Genes: IX84_03100 (A0A098SB22)
  alpha-D-glucose = beta-D-glucose [RHEA:10264]
